Organism: Asparagus officinalis
Source: MapMan bin assignment (PLAZA 5.0)

Genes assigned to this bin (3):
- evm.TU.AsparagusV1_09.10.V1.1
- evm.TU.AsparagusV1_01.1059.V1.1
- evm.TU.AsparagusV1_01.2957.V1.1

MapMan bin: Carbohydrate metabolism > starch metabolism > biosynthesis > starch branching enzyme
Identifier: 3.2.2.5
Parent bin: Carbohydrate metabolism > starch metabolism > biosynthesis
